Organism: Microcella frigidaquae. Proteins placed by automatic annotation (unreviewed entries).

Sub-pathway: XMP from IMP
Step 1 of 1: IMP dehydrogenase (EC 1.1.1.205). Genes: guaB (BJ959_001228, A0A840XGV5)
  IMP + NAD(+) + H2O = XMP + NADH + H(+) [RHEA:11708]

Pathway: XMP biosynthesis via de novo pathway (purine metabolism) in Microcella frigidaquae.
